A KEGG organism pathway
Organism: Rhizobium indigoferae (Prokaryotes > Bacteria > Alphaproteobacteria > Rhizobium)
Derived from the reference map by orthology, which does not show that the pathway is active here.
Only part of this genome's gene assignments is listed here.

Reaction sequence 1 (genes listed for only part of it):
1. D-Erythrose 4-phosphate <=> 4-Phospho-D-erythronate. Reaction R01825.
2. 4-Phospho-D-erythronate <=> 2-Oxo-3-hydroxy-4-phosphobutanoate. Reaction R04210.
3. 2-Oxo-3-hydroxy-4-phosphobutanoate <=> O-Phospho-4-hydroxy-L-threonine. O-Phospho-4-hydroxy-L-threonine + 2-Oxoglutarate <=> 2-Oxo-3-hydroxy-4-phosphobutanoate + L-Glutamate (R05085, EC 2.6.1.52). Catalysed by phosphoserine aminotransferase: U5G49_003574.
4. O-Phospho-4-hydroxy-L-threonine => 2-Amino-3-oxo-4-phosphonooxybutyrate. O-Phospho-4-hydroxy-L-threonine + NAD+ <=> 2-Amino-3-oxo-4-phosphonooxybutyrate + NADH + H+ (R05681, EC 1.1.1.262). Catalysed by 4-hydroxythreonine-4-phosphate dehydrogenase: pdxA (U5G49_001244).
5. 2-Amino-3-oxo-4-phosphonooxybutyrate => 3-Amino-2-oxopropyl phosphate. 2-Amino-3-oxo-4-phosphonooxybutyrate <=> 3-Amino-2-oxopropyl phosphate + CO2 (R07406, EC 1.1.1.262). Catalysed by 4-hydroxythreonine-4-phosphate dehydrogenase: pdxA.
6. 3-Amino-2-oxopropyl phosphate => Pyridoxine phosphate. 3-Amino-2-oxopropyl phosphate + 1-Deoxy-D-xylulose 5-phosphate <=> Pyridoxine phosphate + Orthophosphate + 2 H2O (R05838, EC 2.6.99.2). Catalysed by pyridoxine 5-phosphate synthase: U5G49_002758.
7. Pyridoxine phosphate => Pyridoxal phosphate. Pyridoxine phosphate + Oxygen <=> Hydrogen peroxide + Pyridoxal phosphate (R00278, EC 1.4.3.5). Catalysed by pyridoxamine 5'-phosphate oxidase: pdxH (U5G49_000625), U5G49_000789.

Further reactions:
O-Phospho-4-hydroxy-L-threonine => 4-Hydroxy-L-threonine. O-Phospho-4-hydroxy-L-threonine + H2O <=> 4-Hydroxy-L-threonine + Orthophosphate (R05086, EC 4.2.3.1). Catalysed by threonine synthase: thrC (U5G49_000675).
Pyridoxine <=> Pyridoxal. Pyridoxine + NADP+ <=> Pyridoxal + NADPH + H+ (R01708, EC 1.1.1.65). Catalysed by pyridoxine 4-dehydrogenase: U5G49_000101.
Pyridoxal => Pyridoxal phosphate. ATP + Pyridoxal <=> ADP + Pyridoxal phosphate (R00174, EC 2.7.1.35). Catalysed by pyridoxine kinase: pdxY (U5G49_004359).
Pyridoxine <=> Pyridoxal. Pyridoxine + Oxygen <=> Pyridoxal + Hydrogen peroxide (R01711, EC 1.4.3.5). Catalysed by pyridoxamine 5'-phosphate oxidase: pdxH, U5G49_000789.
Pyridoxine => Pyridoxine phosphate. ATP + Pyridoxine <=> ADP + Pyridoxine phosphate (R01909, EC 2.7.1.35). Catalysed by pyridoxine kinase: pdxY.
Pyridoxamine phosphate => Pyridoxal phosphate. Pyridoxamine phosphate + H2O + Oxygen <=> Pyridoxal phosphate + Ammonia + Hydrogen peroxide (R00277, EC 1.4.3.5). Catalysed by pyridoxamine 5'-phosphate oxidase: pdxH, U5G49_000789.
Pyridoxamine <=> Pyridoxal. Pyridoxamine + H2O + Oxygen <=> Pyridoxal + Ammonia + Hydrogen peroxide (R01710, EC 1.4.3.5). Catalysed by pyridoxamine 5'-phosphate oxidase: pdxH, U5G49_000789.
Pyridoxamine => Pyridoxamine phosphate. ATP + Pyridoxamine <=> ADP + Pyridoxamine phosphate (R02493, EC 2.7.1.35). Catalysed by pyridoxine kinase: pdxY.

The pathway described above: Vitamin B6 metabolism - Rhizobium indigoferae
KEGG pathway rif00750
Class: Metabolism > Metabolism of cofactors and vitamins
